MapMan bin: Vesicle trafficking > post-Golgi trafficking > target membrane fusion > regulation > regulatory protein (alpha-SNAP/SEC17)
Species: Lactuca sativa
Database: MapMan bin assignment (PLAZA 5.0)
Identifier: 22.3.5.2.5
Parent bin: Vesicle trafficking > post-Golgi trafficking > target membrane fusion > regulation

Genes assigned to this bin (7):
- Lsat_1_v5_gn_4_93701
- Lsat_1_v5_gn_6_116500
- Lsat_1_v5_gn_8_136300
- Lsat_1_v5_gn_8_75620
- Lsat_1_v5_gn_9_16801
- Lsat_1_v5_gn_9_27941
- Lsat_1_v5_gn_9_58641
